A KEGG organism pathway
Organism: Corynebacterium pelargi (Prokaryotes > Bacteria > Actinomycetota > Corynebacterium)
Derived from the reference map by orthology, which does not show that the pathway is active here.

Reactions
- Dolichyl phosphate D-mannose + [Protein]-L-serine => (Man)1 (Ser/Thr)1. Dolichyl phosphate D-mannose + [Protein]-L-serine <=> Dolichyl phosphate + G13027 (R07620, EC 2.4.1.109). Catalysed by dolichyl-phosphate-mannose-protein mannosyltransferase: pmt (CPELA_07525).

The pathway described above: Mannose type O-glycan biosynthesis - Corynebacterium pelargi
KEGG pathway cpeg00515
Class: Metabolism > Glycan biosynthesis and metabolism

Biosynthesis of mammalian O-mannosyl glycans is initiated by the transfer of mannose from mannose-P-Dol to serine or threonine residue, followed by extensions with N-acetylglucosamine (GlcNAc) and galactose (Gal) to generate core M1, M2 and M3 glycans. Core M1 and M2 glycans can then be further attached by fucose residues, sialic acid terminals and sulfatded glucuroinc acid terminals. Core M3 glycan is involved in the synthesis of alpha-dystroglycan, a heavily glycosylated protein found in muscle and brain tissues. Core M3 glycan contains a tandem repeat of ribitol 5-phosphate (Rbo5P) and -alpha3-GlcA-beta3-Xyl- repeating structures. Defects of genes encoding core glycans and modified core M3 glycans are associated with various congenital diseases, such as muscular dystrophies caused by reduced O-mannosylation of alpha-dystroglycan in skeletal muscles.
